Spermidine biosynthesis in Chryseobacterium rhizoplanae

Class: Amine and polyamine biosynthesis. Proteins placed by automatic annotation (unreviewed entries).

Sub-pathway: spermidine from putrescine
Step 1 of 1: spermidine synthase (EC 2.5.1.16). Genes: speE (SAMN06265171_10242, A0A521BS01)
  S-adenosyl 3-(methylsulfanyl)propylamine + putrescine = S-methyl-5'-thioadenosine + spermidine + H(+) [RHEA:12721]
